EMBL GEMs Marinomonas spartinae CECT 8886: Purine and Pyrimidine Biosynthesis
Organism: Marinomonas spartinae CECT 8886
22 reactions and 25 genes.
The model file names no subsystems; reactions are grouped by the subsystem or pathway that their identifiers have in BiGG, VMH, KEGG or MetaCyc, so a group may be only a fragment of its pathway.

reaction | equation | compartment | EC | gene rule | PMID
ADSS: Adenylosuccinate synthase | L-Aspartate + GTP + IMP => N6-(1,2-Dicarboxyethyl)-AMP + GDP + 2 H+ + Phosphate | cytosol | 6.3.4.4 | WP_067015811.1 | -
ADSL1r: Adenylsuccinate lyase | N6-(1,2-Dicarboxyethyl)-AMP <=> AMP + Fumarate | cytosol | 4.3.2.2 | WP_067013902.1 | -
ADSL2r: Adenylosuccinate lyase | (S)-2-[5-Amino-1-(5-phospho-D-ribosyl)imidazole-4-carboxamido]succinate <=> 5-Amino-1-(5-Phospho-D-ribosyl)imidazole-4-carboxamide + Fumarate | cytosol | 4.3.2.2 | WP_067013902.1 | -
AICART: Phosphoribosylaminoimidazolecarboxamide formyltransferase | 10-Formyltetrahydrofolate + 5-Amino-1-(5-Phospho-D-ribosyl)imidazole-4-carboxamide <=> 5-Formamido-1-(5-phospho-D-ribosyl)imidazole-4-carboxamide + 5,6,7,8-Tetrahydrofolate | cytosol | 2.1.2.3 | WP_067015859.1 | -
IMPC: IMP cyclohydrolase | H2O + IMP <=> 5-Formamido-1-(5-phospho-D-ribosyl)imidazole-4-carboxamide | cytosol | 3.5.4.10 | WP_067015859.1 | -
GARFT: Phosphoribosylglycinamide formyltransferase | 10-Formyltetrahydrofolate + N1-(5-Phospho-D-ribosyl)glycinamide <=> N2-Formyl-N1-(5-phospho-D-ribosyl)glycinamide + H+ + 5,6,7,8-Tetrahydrofolate | cytosol | 2.1.2.2 | WP_067016267.1 | -
PRFGS: Phosphoribosylformylglycinamidine synthase | ATP + N2-Formyl-N1-(5-phospho-D-ribosyl)glycinamide + L-Glutamine + H2O => ADP + 2-(Formamido)-N1-(5-phospho-D-ribosyl)acetamidine + L-Glutamate + H+ + Phosphate | cytosol | 6.3.5.3 | WP_067020393.1 | -
PRAIS: Phosphoribosylaminoimidazole synthase | ATP + 2-(Formamido)-N1-(5-phospho-D-ribosyl)acetamidine => ADP + 5-amino-1-(5-phospho-D-ribosyl)imidazole + 2 H+ + Phosphate | cytosol | 6.3.3.1 | WP_067016269.1 | -
AIRC2: Phosphoribosylaminoimidazole carboxylase | 5-amino-1-(5-phospho-D-ribosyl)imidazole + ATP + Bicarbonate => 5-phosphoribosyl-5-carboxyaminoimidazole + ADP + H+ + Phosphate | cytosol | 6.3.4.18 | WP_067016671.1 | -
AIRC3: Phosphoribosylaminoimidazole carboxylase (mutase rxn) | 5-amino-1-(5-phospho-D-ribosyl)imidazole-4-carboxylate <=> 5-phosphoribosyl-5-carboxyaminoimidazole | cytosol | 5.4.99.18 | WP_067016673.1 | -
ASPCT: Aspartate carbamoyltransferase | L-Aspartate + Carbamoyl phosphate => N-Carbamoyl-L-aspartate + H+ + Phosphate | cytosol | 2.1.3.2 | WP_067012513.1 or WP_067020057.1 | -
DHORTS: Dihydroorotase | (S)-Dihydroorotate + H2O <=> N-Carbamoyl-L-aspartate + H+ | cytosol | 3.5.2.3 | WP_067012515.1 or WP_067018215.1 or WP_067020057.1 | -
CTPS2: CTP synthase (glutamine) | ATP + L-Glutamine + H2O + UTP => ADP + CTP + L-Glutamate + 2 H+ + Phosphate | cytosol | 6.3.4.2 | WP_067013847.1 | -
DHORDi: Dihydoorotic acid dehydrogenase  irreversible | (S)-Dihydroorotate + O2 => Hydrogen peroxide + Orotate | cytosol | 1.3.99.11 | WP_067015134.1 | -
ORPT: Orotate phosphoribosyltransferase | Orotidine 5'-phosphate + Diphosphate <=> Orotate + 5-Phospho-alpha-D-ribose 1-diphosphate | cytosol | 2.4.2.10 | WP_067012574.1 | -
GLUPRT: Glutamine phosphoribosyldiphosphate amidotransferase | L-Glutamine + H2O + 5-Phospho-alpha-D-ribose 1-diphosphate => L-Glutamate + Diphosphate + 5-Phospho-beta-D-ribosylamine | cytosol | 2.4.2.14 | WP_067014602.1 | -
PRAGSr: Phosphoribosylglycinamide synthase | ATP + Glycine + 5-Phospho-beta-D-ribosylamine <=> ADP + N1-(5-Phospho-D-ribosyl)glycinamide + H+ + Phosphate | cytosol | 6.3.4.13 | WP_067015667.1 | -
IMPD: IMP dehydrogenase | H2O + IMP + NAD+ => H+ + NADH + Xanthosine 5'-phosphate | cytosol | 1.1.1.205 | WP_067011520.1 or WP_067018805.1 or WP_067020745.1 | -
GMPS: GMP synthase | ATP + Ammonium + Xanthosine 5'-phosphate => AMP + GMP + 2 H+ + Diphosphate | cytosol | 6.3.5.2 | WP_067018434.1 or WP_067019036.1 | -
GMPS2: GMP synthase | ATP + L-Glutamine + H2O + Xanthosine 5'-phosphate => AMP + L-Glutamate + GMP + 2 H+ + Diphosphate | cytosol | 6.3.5.2 | WP_067018434.1 or WP_067019036.1 or WP_067020748.1 | -
OMPDC: Orotidine-5'-phosphate decarboxylase | H+ + Orotidine 5'-phosphate => CO2 + UMP | cytosol | 4.1.1.23 | WP_067014029.1 | -
PRASCSi: Phosphoribosylaminoimidazolesuccinocarboxamide synthase | 5-amino-1-(5-phospho-D-ribosyl)imidazole-4-carboxylate + L-Aspartate + ATP => (S)-2-[5-Amino-1-(5-phospho-D-ribosyl)imidazole-4-carboxamido]succinate + ADP + H+ + Phosphate | cytosol | 6.3.2.6 | WP_067017853.1 | -

Genes: WP_067013902.1, WP_067015811.1, WP_067015859.1, WP_067016671.1, WP_067016673.1, WP_067012513.1, WP_067020057.1, WP_067013847.1, WP_067015134.1, WP_067012515.1, WP_067018215.1, WP_067016267.1, WP_067014602.1, WP_067018434.1, WP_067019036.1, WP_067020748.1, WP_067011520.1, WP_067018805.1, WP_067020745.1, WP_067014029.1, WP_067012574.1, WP_067015667.1, WP_067016269.1, WP_067017853.1, WP_067020393.1